A KEGG organism pathway
Organism: Thermaerobacter sp. FW80 (Prokaryotes > Bacteria > Clostridia > Thermaerobacter)
Projected from a reference pathway through KEGG orthologs, so not all of it need apply to this organism.

## Interactions and regulation (reference wiring, genes placed by orthology)
  Key: -> activation, -| inhibition, => induced expression, =| repressed expression, --- binding, -+- dissociation, ..> indirect effect, -/- lost interaction, ... state change.
  E1B22_02175 [cheA] -> E1B22_02160 [cheY]; cheB (phosphorylation)
  cheB -> E1B22_02165 [mcp]/E1B22_05240 [mcp] (demethylation, inhibition)
  E1B22_02165 [mcp]/E1B22_05240 [mcp] -> the complex of E1B22_02170 [cheW] + E1B22_02175 [cheA]
  E1B22_02160 [cheY] ..> the complex of fliN + fliM + fliG
  the complex of fliN + fliM + fliG ..> the complex of E1B22_07115 [motA] + E1B22_07120 [motB]
  E1B22_02185 [cheR] -> E1B22_02165 [mcp]/E1B22_05240 [mcp] (methylation, inhibition)
  E1B22_02155 [cheX] -| E1B22_02160 [cheY] (dephosphorylation)
  fliN -| E1B22_02160 [cheY] (dephosphorylation)
  D-Ribose -> E1B22_05400 [rbsB]

## Genes
  E1B22_02165: methyl-accepting chemotaxis protein [K03406]
  E1B22_05240: methyl-accepting chemotaxis protein [K03406]
  E1B22_05400: D-ribose ABC transporter substrate-binding protein [K10439]
  E1B22_02175: chemotaxis protein CheA [K03407; EC 2.7.13.3]
  E1B22_02170: purine-binding chemotaxis protein CheW [K03408]
  E1B22_02160: response regulator [K03413]
  E1B22_02155: chemotaxis protein CheX [K03409]
  cheB (E1B22_02180): chemotaxis-specific protein-glutamate methyltransferase CheB [K03412; EC 3.1.1.61, 3.5.1.44]
  E1B22_02185: protein-glutamate O-methyltransferase CheR [K00575; EC 2.1.1.80]
  fliG (E1B22_08560): flagellar motor switch protein FliG [K02410]
  fliM (E1B22_08605): flagellar motor switch protein FliM [K02416]
  fliN (E1B22_08610): flagellar motor switch protein FliN [K02417]
  E1B22_07115: flagellar motor protein [K02556]
  E1B22_07120: flagellar motor protein MotB [K02557]

The pathway described above: Bacterial chemotaxis - Thermaerobacter sp. FW80
KEGG pathway thef02030
Class: Cellular Processes > Cell motility

Chemotaxis is the process by which cells sense chemical gradients in their environment and then move towards more favorable conditions. In chemotaxis, events at the receptors control autophosphorylation of the CheA histidine kinase, and the phosphohistidine is the substrate for the response regulator CheY, which catalyzes the transfer of the phosphoryl group to a conserved aspartate. The resulting CheY-P can interact with the switch mechanism in the motor. This interaction causes a change in behavior, such as in direction or speed of rotation of flagella.
